LPS O-antigen biosynthesis in Leucothrix pacifica

Class: Bacterial outer membrane biogenesis. Proteins placed by automatic annotation (unreviewed entries).

Member: dTDP-4-dehydrorhamnose reductase (EC 1.1.1.133). Genes: rfbD (DKW60_11305, A0A317CEQ1)
  dTDP-beta-L-rhamnose + NADP(+) = dTDP-4-dehydro-beta-L-rhamnose + NADPH + H(+) [RHEA:21796]
